Organism: Rattus norvegicus (translated from human by orthology)

Regulation collected from pathway and interaction resources:
- Tp53 (Cellular tumor antigen p53) activates [this gene product] [BioGRID, HINT, HPRD, InnateDB, SPIKE, Wang; PMID 11687965, 21763744, 15608668, 15707991, 19465063, 21187340, 16713569]
- Elavl1 (ELAV-like protein 1) activates [this gene product] [HINT, SPIKE; PMID 18362203, 19289500, 18285462, 18449856]
- A6JIQ4 activates [this gene product] [SIGNOR; PMID 22225874]
- A6JJR8 activates [this gene product] [SPIKE, Wang; PMID 17138645]
- Creb1 (Cyclic AMP-responsive element-binding protein 1) activates [this gene product] [SPIKE; PMID 21084670]
- D4A0S1 activates [this gene product] [SPIKE; PMID 17360647]
- Egfr activates [this gene product] [PhosphoPoint, SPIKE, Wang; PMID 19531499]
- Ep300 activates [this gene product] [InnateDB, Wang; PMID 21187340]
- Erbb2 activates [this gene product] [SPIKE; PMID 19861462]
- Fyn activates [this gene product] [PhosphoSite, REACH, SIGNOR, Sparser, iPTMnet; PMID 24970799]
- Jun (Transcription factor Jun) activates [this gene product] [SPIKE, Wang; PMID 17138645]
- Lyn (Tyrosine-protein kinase Lyn) activates [this gene product] [PhosphoSite, SIGNOR, iPTMnet; PMID 24970799]
- Pla2g6 (85/88 kDa calcium-independent phospholipase A2) activates [this gene product] [SPIKE; PMID 17138645]
- Pnpla8 (Calcium-independent phospholipase A2-gamma) activates [this gene product] [SPIKE; PMID 17138645]
- Signalling regulators without a cited paper, each activates [this gene product]: A0A0G2JXI0, A0A0G2KAB1, A0A8I5ZN08, A0A8I5ZY95, A0A8I6A4N8, A0A8I6A5V4, A0A8I6AEQ7, A0A8I6ANZ6, A6HHD5, A6JH20, A6JJ80, A6JXQ0, A6K8V8, A6KRA3, Ccl11, Ccl7, Cd40lg, Cyp2e1, D4A5V8, Etv4, F2rl1, Fgf2, Fos, Gdf9, Ifna1, Ifna4l1, Ifng, Il13, Il15, Il6, LOC120103158, LOC120103159, LOC120103164, Lbp, Mapk1, Mapk11, Mapk3, Mmp14, Nfat5, Nfatc1, Nfatc3, Nfatc4, Nfkb1, Nfkb2, Osm, Prkca, Rela, Rps6ka1, S1pr4, Tgfb1, Tia1, Tnf, Vegfc, Vip [Wang]
- Signalling regulators without a cited paper, each inhibits [this gene product]: A6IC09, Cyp2c11, Cyp2c7, Hivep1, Il10, Il4 [Wang]
- Rela activates (majority of sources) or inhibits [this gene product] [ExTRI, GEREDB, KEGG, NTNU.Curated, Pavlidis2021, RegNetwork, TRED, TRRUST, DoRothEA confidence A; PMID 10827178, 11082190, 12067569, 12349897, 12466023, 12471036, 12622742, 12871860, 14645117, 14988266, 15013753, 15234907, 15368354, 15387324, 15517885, 15547942, 15555528, 15655349, 15997464, 16001969, 16210649, 16624933, 16820889, 17556653, 17673602, 17767925, 18057724, 18294142, 18752821, 18973191, 19284764, 19618291, 19766095, 19783677, 20103608, 20600530, 20669087, 21149600, 22001128, 8995303, 9041934, 9266823, 9710122]
- Cebpb (CCAAT/enhancer-binding protein beta) activates (majority of sources) or inhibits [this gene product] [DoRothEA-A, ExTRI, HTRI, HTRIdb, JASPAR, KEGG, NTNU.Curated, RegNetwork, TFactS, TRED, TRRUST, DoRothEA confidence A; PMID 10631313, 10652293, 10724331, 10841183, 10956548, 11095928, 11259631, 11278846, 11522796, 11668179, 12086405, 12914528, 14645533, 14966110, 15221958, 15713664, 16399783, 16452236, 16699180, 16786175, 16820889, 16981245, 17556653, 18294142, 18367585, 18444174, 18650268, 18820298, 19908286, 20506344, 21150337, 22369775, 7559624]
- Nfkb1 activates (majority of sources) or inhibits [this gene product] [ExTRI, KEGG, NTNU.Curated, RegNetwork, TFactS, TRED, TRRUST, DoRothEA confidence A; PMID 10827178, 11082190, 12067569, 12349897, 12466023, 12471036, 12622742, 12871860, 14988266, 15234907, 15368354, 15387324, 15517885, 15547942, 15555528, 15655349, 15997464, 16210649, 16624933, 16820889, 17556653, 17673602, 17767925, 18057724, 18294142, 18973191, 19618291, 19766095, 20103608, 20669087, 22001128, 9266823, 9988750]
- Jun (Transcription factor Jun) induces transcription of [this gene product] [ARACNe-GTEx, DoRothEA-A, ExTRI, GEREDB, HTRI, HTRIdb, NTNU.Curated, RegNetwork, TFactS, TRED, TRRUST, DoRothEA confidence A; PMID 10668496, 10811116, 11234900, 11278336, 11356200, 11901151, 11980644, 12057991, 12086396, 15238218, 15525691, 15772294, 15994313, 16001969, 16007171, 16256955, 16339564, 17556653, 18097055, 18282182, 18294142, 19522015, 19783677, 19825968, 20237399, 22472290, 23523690, 9620167, 9686761, 9705326, 9830045, 9988750]
- Creb1 (Cyclic AMP-responsive element-binding protein 1) induces transcription of [this gene product] [ExTRI, NTNU.Curated, RegNetwork, TFactS, TRED, TRRUST, DoRothEA confidence A; PMID 11092885, 11526505, 11668179, 14645533, 15213229, 15221958, 15289885, 16007171, 16256955, 16319525, 17186551, 17505916, 17524357, 17559081, 17632087, 17962194, 18515110, 19797430, 19925797, 20032081, 20954072, 21268077, 21668646, 22919060, 24378735]
- Nr3c1 represses transcription of [this gene product] [ExTRI, NTNU.Curated; PMID 10631313, 10701683, 10827178, 16198345, 18650268, 18657608, 18945810, 19797430, 9918831]
- Ppara (Peroxisome proliferator-activated receptor alpha) inhibits (majority of sources) or activates [this gene product] [ExTRI, GEREDB, NTNU.Curated, RegNetwork, TRED, TRRUST, DoRothEA confidence A; PMID 11007963, 11412039, 11578780, 11840453, 11971025, 12388637, 18648741, 20022932, 21323895]
- Cebpd (CCAAT/enhancer-binding protein delta) induces transcription of [this gene product] [DoRothEA-A, ExTRI, HTRI, HTRIdb, JASPAR, NTNU.Curated, RegNetwork, TFactS, TRED, TRRUST, DoRothEA confidence A; PMID 10841183, 10956548, 16256955, 16397300, 18820298, 19908286, 20506344, 7559624]
- Fos (Protein c-Fos) induces transcription of [this gene product] [ARACNe-GTEx, DoRothEA-A, ExTRI, HTRI, HTRIdb, KEGG, RegNetwork, TRED, TRRUST, DoRothEA confidence A; PMID 11278336, 12057991, 15772294, 17440114, 17556653, 8906578, 9620167]
- Nfatc1 induces transcription of [this gene product] [ExTRI, GEREDB, KEGG, KEGG-MEDICUS, NTNU.Curated, PAZAR, SIGNOR; PMID 11423565, 16909108, 19748606, 21515435, 21871017, 10816557, 15632146]
- A6HC66 induces transcription of [this gene product] [DoRothEA-A, ExTRI, HTRI, HTRIdb, NTNU.Curated, TFe, DoRothEA confidence A; PMID 14507857, 16397226, 16818642, 19106818, 21149600, 23144021]
- Sp1 (Transcription factor Sp1) activates (majority of sources) or inhibits [this gene product] [ExTRI, NTNU.Curated, RegNetwork, TRED, TRRUST, DoRothEA confidence A; PMID 10825178, 15767339, 16840740, 17012241, 17616668, 23635401]
- Atf2 (Cyclic AMP-dependent transcription factor ATF-2) induces transcription of [this gene product] [DoRothEA-A, ExTRI, HTRI, HTRIdb, NTNU.Curated, RegNetwork, TRED, TRRUST, DoRothEA confidence A; PMID 11278336, 11901151, 12057991, 16007171, 17591797]
- Ppard induces transcription of [this gene product] [ExTRI, GEREDB, NTNU.Curated; PMID 12901877, 16966336, 17178883, 17693664, 18566335]
- A6HJ62 induces transcription of [this gene product] [ExTRI, GEREDB, NTNU.Curated; PMID 10433370, 16585602, 21617857, 9551919]
- Ctnnb1 induces transcription of [this gene product] [Pavlidis2021, TFactS, TRRUST; PMID 11396184, 12154096, 15592796, 17945188]
- Egr1 activates (majority of sources) or inhibits [this gene product] [ARACNe-GTEx, GEREDB, PAZAR, TRRUST, DoRothEA confidence A; PMID 15517885, 17032742, 20546888, 20624458]
- Ep300 induces transcription of [this gene product] [TRRUST; PMID 12057991, 12471036, 17237818, 17395887]
- Etv4 induces transcription of [this gene product] [ExTRI, GOA, NTNU.Curated, RegNetwork, TRED, TRRUST, DoRothEA confidence A; PMID 11274170, 11901151, 21150337, 24983502]
- Sp3 induces transcription of [this gene product] [ExTRI, NTNU.Curated; PMID 10825178, 16840740, 17012241, 17616668]
- Usf2 induces transcription of [this gene product] [DoRothEA-A, ExTRI, HTRI, HTRIdb, NTNU.Curated, RegNetwork, TRED, TRRUST, DoRothEA confidence A; PMID 11967217, 12057991, 14660559, 17186551]
- A6JXQ0 induces transcription of [this gene product] [ExTRI, KEGG, KEGG-MEDICUS, NTNU.Curated, SIGNOR, TFactS; PMID 18006811, 21871017, 23105117]
- Apc represses transcription of [this gene product] [TRRUST; PMID 10772828, 11396184, 12566320]
- Hmga1 (High mobility group protein HMG-I/HMG-Y) induces transcription of [this gene product] [ExTRI, TRRUST, DoRothEA confidence D; PMID 17483309, 22898640, 9710122]
- Nfatc3 (Nuclear factor of activated T-cells, cytoplasmic 3) induces transcription of [this gene product] [ExTRI, KEGG-MEDICUS, NTNU.Curated, SIGNOR; PMID 21642596, 21871017, 24291639]
- Nfatc4 (Nuclear factor of activated T-cells, cytoplasmic 4) induces transcription of [this gene product] [ExTRI, GEREDB, KEGG-MEDICUS, SIGNOR; PMID 16718377, 16803872, 21871017]
- Nfil3 (Nuclear factor interleukin-3-regulated protein) represses transcription of [this gene product] [ExTRI, GEREDB, NTNU.Curated, TRRUST, DoRothEA confidence D; PMID 12743120, 1620116, 21212137]
- Pgr represses transcription of [this gene product] [ExTRI, GEREDB, NTNU.Curated, TRRUST, DoRothEA confidence D; PMID 16772530, 18048499, 18483177]
- Tp53 (Cellular tumor antigen p53) represses transcription of [this gene product] [ExTRI, NTNU.Curated, RegNetwork, TRED, DoRothEA confidence D; PMID 10196169, 11161397, 16682957]
- A0A0G2JSI8 represses transcription of [this gene product] [ExTRI, RegNetwork, TRED, TRRUST, DoRothEA confidence A; PMID 16317058, 18386814]
- A0A8I5ZY95 induces transcription of [this gene product] [ExTRI, GEREDB, NTNU.Curated, RegNetwork, TRED, DoRothEA confidence D; PMID 10766162, 15867358]
- A0A8I6A7Z0 represses transcription of [this gene product] [ExTRI, NTNU.Curated, RegNetwork, TRED, DoRothEA confidence D; PMID 11821953, 16170369]
- A6HIU8 induces transcription of [this gene product] [ExTRI, GEREDB, NTNU.Curated; PMID 15013753, 15733732]
- A6KCI3 induces transcription of [this gene product] [ExTRI, NTNU.Curated, RegNetwork, TRED, DoRothEA confidence D; PMID 11526505, 12164941]
- Atf4 (Cyclic AMP-dependent transcription factor ATF-4) induces transcription of [this gene product] [DoRothEA-A, ExTRI, HTRI, HTRIdb, NTNU.Curated, RegNetwork, TRED, TRRUST, DoRothEA confidence A; PMID 12057991, 21244365]
- Cdx1 induces transcription of [this gene product] [ExTRI, TRRUST, DoRothEA confidence D; PMID 18775915, 21613300]
- Cdx2 represses transcription of [this gene product] [ExTRI, GEREDB, NTNU.Curated, TRRUST, DoRothEA confidence D; PMID 15013430, 17876541]
- Elk1 (ETS domain-containing protein Elk-1) induces transcription of [this gene product] [ExTRI, NTNU.Curated; PMID 17505916, 23818898]
- Eno1-ps1 represses transcription of [this gene product] [ExTRI, NTNU.Curated, TRRUST; PMID 19846662, 23421821]
- Eno1-ps20 represses transcription of [this gene product] [ExTRI, NTNU.Curated, TRRUST; PMID 19846662, 23421821]
- Foxm1 induces transcription of [this gene product] [ExTRI, GEREDB, NTNU.Curated; PMID 18345025, 23635401]
- Foxp3 induces transcription of [this gene product] [ExTRI, NTNU.Curated; PMID 16785520, 24308961]
- Hivep1 represses transcription of [this gene product] [NTNU.Curated; PMID 19846662, 23421821]
- Lef1 induces transcription of [this gene product] [ExTRI, GEREDB, NTNU.Curated, Pavlidis2021; PMID 17945188, 19783677]
- Nfe2l2 (Nuclear factor erythroid 2-related factor 2) represses transcription of [this gene product] [ExTRI, GEREDB, NTNU.Curated; PMID 16172382, 22911891]
- Nr0b2 (Nuclear receptor subfamily 0 group B member 2) induces transcription of [this gene product] [ExTRI, TRRUST; PMID 18775915, 21613300]
- Runx2 induces transcription of [this gene product] [ExTRI, NTNU.Curated, TFactS; PMID 16476583, 22713854]
- Tbp induces transcription of [this gene product] [ExTRI, NTNU.Curated; PMID 10196169, 18204072]
- Tcf7l2 induces transcription of [this gene product] [NTNU.Curated, TRRUST, DoRothEA confidence D; PMID 11396184, 12566320]
- A0A8I5ZW83 induces transcription of [this gene product] [ExTRI, GEREDB, NTNU.Curated; PMID 20946687]
- A0A8I6A803 induces transcription of [this gene product] [ExTRI, NTNU.Curated; PMID 11252722]
- A6JNM5 induces transcription of [this gene product] [ExTRI, NTNU.Curated; PMID 24652950]
- A6JUZ0 induces transcription of [this gene product] [SIGNOR; PMID 20440264]
- Crebbp induces transcription of [this gene product] [TRRUST; PMID 11278336]
- D4A0S1 represses transcription of [this gene product] [GEREDB, TFe, DoRothEA confidence A; PMID 19797124]
- Ddit3 induces transcription of [this gene product] [ExTRI, NTNU.Curated; PMID 21150337]
- Dr1 (Protein Dr1) induces transcription of [this gene product] [TRRUST, DoRothEA confidence D; PMID 11840453]
- Egr2 (E3 SUMO-protein ligase EGR2) induces transcription of [this gene product] [ARACNe-GTEx, TRRUST, DoRothEA confidence D; PMID 24007274]
- Elf3 (ETS-related transcription factor Elf-3) induces transcription of [this gene product] [ExTRI, NTNU.Curated, TRRUST, DoRothEA confidence D; PMID 15794755]
- Ets1 induces transcription of [this gene product] [ExTRI, NTNU.Curated, PAZAR, RegNetwork, TRED, DoRothEA confidence A; PMID 17505916]
- Etv5 induces transcription of [this gene product] [ExTRI, NTNU.Curated; PMID 18492810]
- Ezh2 induces transcription of [this gene product] [ExTRI, NTNU.Curated; PMID 24652950]
- F7EYG9 induces transcription of [this gene product] [TRRUST, DoRothEA confidence D; PMID 12586443]
- Hdac1 (Histone deacetylase 1) induces transcription of [this gene product] [TRRUST; PMID 17395887]
- Hdac4 (Histone deacetylase 4) induces transcription of [this gene product] [TRRUST; PMID 18820298]
- Hsf1 induces transcription of [this gene product] [ExTRI, NTNU.Curated; PMID 22347460]
- Id1 (DNA-binding protein inhibitor ID-1) induces transcription of [this gene product] [ExTRI, NTNU.Curated; PMID 23657791]
- Ing4 represses transcription of [this gene product] [TRRUST; PMID 18399550]
- Jund (Transcription factor JunD) induces transcription of [this gene product] [TRRUST, DoRothEA confidence D; PMID 9620167]
- Mitf induces transcription of [this gene product] [NTNU.Curated; PMID 24471568]
- Ncoa2 induces transcription of [this gene product] [ExTRI, NTNU.Curated; PMID 18945810]
- Ncor1 represses transcription of [this gene product] [ExTRI, NTNU.Curated; PMID 17440114]
- Nfkb2 induces transcription of [this gene product] [ARACNe-GTEx, ExTRI, KEGG, NTNU.Curated, DoRothEA confidence D; PMID 9988750]
- Nkrf induces transcription of [this gene product] [ExTRI, NTNU.Curated; PMID 23808420]
- Nr2f2 (COUP transcription factor 2) represses transcription of [this gene product] [ExTRI, NTNU.Curated; PMID 24423359]
- Rbpj induces transcription of [this gene product] [ExTRI, NTNU.Curated; PMID 21976141]
- Runx1 induces transcription of [this gene product] [ExTRI, NTNU.Curated; PMID 19342459]
- Setbp1 represses transcription of [this gene product] [TRRUST, DoRothEA confidence D; PMID 18419541]
- Srebf1 (Sterol regulatory element-binding protein 1) induces transcription of [this gene product] [ExTRI, NTNU.Curated, TFactS, DoRothEA confidence D; PMID 15716578]
- Tfap2a induces transcription of [this gene product] [GEREDB, JASPAR, RegNetwork, TRED, TRRUST, DoRothEA confidence A; PMID 16423197]
- Tp63 (Tumor protein 63) induces transcription of [this gene product] [ExTRI, NTNU.Curated; PMID 21150337]
- Ttf1 represses transcription of [this gene product] [ExTRI, NTNU.Curated; PMID 22174936]
- Yy1 induces transcription of [this gene product] [ExTRI, NTNU.Curated, Pavlidis2021; PMID 17220375]
- Transcription factors without a cited paper, each regulates transcription of [this gene product]: E2f4 [PAZAR, RegNetwork, TRED, DoRothEA confidence A]
- Phosphorylation at Tyr120 by Lyn [PhosphoSite, SIGNOR; PMID 24970799]
- Phosphorylation at Tyr446 by Fyn [PhosphoSite, REACH, SIGNOR, Sparser; PMID 24970799]
- Binding partners, no direction known: A6KRD4 [KEGG]; Ephb2 [KEGG]; Mapk1 [KEGG]; Mapk7 [KEGG]; Nucb1 [HINT, HPRD, SPIKE; PMID 18493301, 8643612, 16189514]; [this gene product] [BioGRID, HINT, HPRD; PMID 16606823, 21467029, 23955344, 27226593, 10811226, 26859324, 27710942, 14667819]

Target: Ptgs2
Identifier: P35355
Protein name: Prostaglandin G/H synthase 2